Pyridoxal 5'-phosphate salvage in Brevundimonas halotolerans

Class: Cofactor metabolism. Proteins placed by automatic annotation (unreviewed entries).

Sub-pathway: pyridoxal 5'-phosphate from pyridoxine 5'-phosphate
Step 1 of 1: pyridoxal 5'-phosphate synthase (EC 1.4.3.5). Genes: pdxH (FHS65_002219, A0A7W9A4W7)
  pyridoxine 5'-phosphate + O2 = pyridoxal 5'-phosphate + H2O2 [RHEA:15149]
  pyridoxamine 5'-phosphate + O2 + H2O = pyridoxal 5'-phosphate + H2O2 + NH4(+) [RHEA:15817]
